Organism: Rattus norvegicus (translated from human by orthology)

Regulation collected from pathway and interaction resources:
1. Ralgds activates [this gene product] [HPRD, InnateDB, SIGNOR, SPIKE; PMID 10545207, 17145710]
2. Rlf activates [this gene product] [HPRD, InnateDB, Lit-BM-17, SIGNOR; PMID 10545207]
3. Signalling regulators without a cited paper, each activates [this gene product]: Bdnf, Ngf, Ntf3, Ntf4, Ntrk1, Ntrk2, Ntrk3 [Wang]
4. A0A0G2JSI8 regulates transcription of [this gene product] [HTRIdb; PMID 20610535]
5. A6HC66 regulates transcription of [this gene product] [HTRIdb; PMID 19828020]
6. Binding partners, no direction known: A0A8I5ZYN1 [HPRD, SPIKE; PMID 16169070]; Ap2a1 [HPRD, SPIKE; PMID 16169070]; Lrif1 [HPRD, SPIKE; PMID 16169070]; Ptn [HPRD, SPIKE; PMID 16169070, 16713569]; Rgl1 [HPRD, SPIKE; PMID 10545207, 17145710]

Target: Rit1
Identifier: A0A8I6ABM0